IMP biosynthesis via salvage pathway in Trueperella bernardiae

Class: Purine metabolism. Proteins placed by automatic annotation (unreviewed entries).

Sub-pathway: IMP from hypoxanthine
Step 1 of 1: hypoxanthine phosphoribosyltransferase (EC 2.4.2.8). Genes: hpt (AQZ59_00770, A0A0W1KKY3)
  GMP + diphosphate = guanine + 5-phospho-alpha-D-ribose 1-diphosphate [RHEA:25424]
  IMP + diphosphate = hypoxanthine + 5-phospho-alpha-D-ribose 1-diphosphate [RHEA:17973]
